Pathway: Calcium signaling pathway - Callorhinchus milii (elephant shark)
KEGG pathway cmk04020
Organism: Callorhinchus milii (elephant shark) (Eukaryotes > Animals > other Vertebrates > Cartilaginous fishes)
The steps and any description are KEGG's general ones. This genome's genes are matched to them by orthology.
Class: Environmental Information Processing > Signal transduction

Ca2+ that enters the cell from the outside is a principal source of signal Ca2+. Entry of Ca2+ is driven by the presence of a large electrochemical gradient across the plasma membrane. Cells use this external source of signal Ca2+ by activating various entry channels with widely different properties. The voltage-operated channels (VOCs) are found in excitable cells and generate the rapid Ca2+ fluxes that control fast cellular processes. There are many other Ca2+-entry channels, such as the receptor-operated channels (ROCs), for example the NMDA (N-methyl-D-aspartate) receptors (NMDARs) that respond to glutamate. There also are second-messenger-operated channels (SMOCs) and store-operated channels (SOCs). The other principal source of Ca2+ for signalling is the internal stores that are located primarily in the endoplasmic/sarcoplasmic reticulum (ER/SR), in which inositol-1,4,5-trisphosphate receptors (IP3Rs) or ryanodine receptors (RYRs) regulate the release of Ca2+. The principal activator of these channels is Ca2+ itself and this process of Ca2+-induced Ca2+ release is central to the mechanism of Ca2+ signalling. Various second messengers or modulators also control the release of Ca2+. IP3, which is generated by pathways using different isoforms of phospholipase C (PLCbeta, delta, epsilon, gamma and zeta), regulates the IP3Rs. Cyclic ADP-ribose (cADPR) releases Ca2+ via RYRs. Nicotinic acid adenine dinucleotide phosphate (NAADP) may activate a distinct Ca2+ release mechanism on separate acidic Ca2+ stores. Ca2+ release via the NAADP-sensitive mechanism may also feedback onto either RYRs or IP3Rs. cADPR and NAADP are generated by CD38. This enzyme might be sensitive to the cellular metabolism, as ATP and NADH inhibit it. The influx of Ca2+ from the environment or release from internal stores causes a very rapid and dramatic increase in cytoplasmic calcium concentration, which has been widely exploited for signal transduction. Some proteins, such as troponin C (TnC) involved in muscle contraction, directly bind to and sense Ca2+. However, in other cases Ca2+ is sensed through intermediate calcium sensors such as calmodulin (CALM).

[Interactions and regulation (reference wiring, genes placed by orthology)]
* slc8a3/slc8a1b/103173250 [SLC8A] is linked to Sodium cation and Calcium cation (relation type not given).
* Calcium cation is linked to plcd4b/103189707 [PLCD]/103189708 [PLCD] and mcu (relation type not given).
* plcd4b/103189707 [PLCD]/103189708 [PLCD] is linked to itpr1b/itpr2/itpr3 via D-myo-Inositol 1,4,5-trisphosphate.
* plcd4b/103189707 [PLCD]/103189708 [PLCD] is linked to prkcba/103175619 [PRKCA] via Diacylglycerol.
* itpr1b/itpr2/itpr3 is linked to Calcium cation (relation type not given).
* prkcba/103175619 [PRKCA] is linked to Calcium cation (relation type not given).
* chrm5b group (chrm5b, adrb1, htr4, htr6, adora2b, drd5a, 103178918 [CHRM3], 103190260 [ADRB1], 103188154 [ADRB2], 103187244 [DRD1], 103177306 [HRH2], 103185614 [HTR4], 103186492 [HTR4], 121851899 [HTR4], 121851900 [HTR4], 103180413 [HTR5], 103190269 [HTR5], 103182623 [HTR7], 103188111 [HTR7], 103188985 [HTR7], 103182621 [DRD5]) activates gnas/103172506 [GNAL].
* gnas/103172506 [GNAL] activates adcy7 group (adcy7, adcy8, adcy9a, 103187011 [ADCY1], 103183192 [ADCY2]).
* adcy7 group is linked to prkacba/103189096 [PKA] via 3',5'-Cyclic AMP.
* prkacba/103189096 [PKA] inhibits pln1 by phosphorylation.
* pln1 inhibits atp2a3/103184311 [ATP2A].
* atp2a3/103184311 [ATP2A] is linked to Calcium cation (relation type not given).
* atp2b2/103179842 [ATP2B]/103182465 [ATP2B] is linked to Calcium cation (relation type not given).
* stim1a/stim2b activates orai1b/orai2.
* orai1b/orai2 is linked to Calcium cation (relation type not given).
* 103186523 [SLN] inhibits atp2a3/103184311 [ATP2A].
* The complex of vdac1/vdac2 + ppifa + slc25a4/slc25a5/103190058 [SLC25A4S] is linked to Calcium cation (relation type not given).
* 103179832 [TNNC1]/103188772 [TNNC1]/103191258 [TNNC2] is linked to Calcium cation (relation type not given).
* cacna1c/103185068 [CACNA1D]/103190861 [CACNA1S] is linked to Calcium cation (relation type not given).
* cacna1c/103185068 [CACNA1D]/103190861 [CACNA1S] activates ryr2a/ryr3/103190328 [RYR1].
* ryr2a/ryr3/103190328 [RYR1] is linked to Calcium cation (relation type not given).
* cacna1ba/103172863 [CACNA1A]/103184804 [CACNA1E] is linked to Calcium cation (relation type not given).
* cacna1ha/103175750 [CACNA1G] is linked to Calcium cation (relation type not given).
* chrna8 group (chrna8, chrna7a, grin1a, grin2aa, grin2cb, grin3bb, p2rx2, p2rx4a, 103191357 [GRIN2B], 103177718 [GRIN3A]) is linked to Calcium cation (relation type not given).
* 103188445 [PHKG] binds calm2a group (calm2a, calm1a, 103185096 [CALM], 103185350 [CALM], 103187668 [CALM], 103189580 [CALM], 103191064 [CALM]).
* calm2a group activates mylk3 group (mylk3, mylk4a, 103176418 [MYLK], 103187745 [MYLK]), pde1a/pde1ca and adcy8/103187011 [ADCY1].
* calm2a group is linked to Calcium cation (relation type not given).
* calm2a group binds nos1/nos2b.
* ppp3cb group (ppp3cb, ppp3r1a, 103177620 [PPP3C], 103185841 [PPP3C], 103187759 [PPP3C]) binds calm2a group.
* ppp3cb group activates nfatc1/nfatc2a/nfatc3a and tfeb by dephosphorylation.
* camk1da group (camk1da, camk2g2, 103182509 [CAMK1], 103190612 [CAMK1], 103180901 [CAMK2], 103188234 [CAMK2], 103190417 [CAMK2], 121852068 [CAMK2], 103181151 [CAMK4], 103182089 [CAMK4]) binds calm2a group.
* egf group (egf, tgfa, pdgfc, pdgfd, fgf1, fgf2, fgf4, fgf3, fgf20a, fgf16, fgf5, fgf22, fgf9, fgf7, fgf24, fgf19, vegfab, vegfd, vegfc, mst1, 103175503 [PDGFA], 103178687 [PDGFA], 103173461 [PDGFB], 103177314 [FGF], 103177849 [FGF], 103182483 [FGF], 103183275 [FGF], 103185575 [FGF], 103185576 [FGF23], 103184142 [VEGFC_D], 103177006 [HGF], 103191264 [GDNF]) activates egfra group (egfra, erbb2, pdgfra, fgfr3, kdrl, flt1, kdr, ntrk2a, ntrk3a, met, mst1rb, ret, 103182941 [ERBB4], 103190236 [ERBB4], 103188232 [PDGFRB], 103190693 [FGFR1], 103185425 [FGFR2], 103188224 [FLT4]).
* egfra group activates plcg1/plcg2.
* plcg1/plcg2 is linked to itpr1b/itpr2/itpr3 via D-myo-Inositol 1,4,5-trisphosphate.
* plcg1/plcg2 is linked to prkcba/103175619 [PRKCA] via Diacylglycerol.
* adra1aa group (adra1aa, htr2aa, htr2b, agtr1a, grpr, cckar, cxcr4b, ednraa, ntsr1, tacr2, avpr1aa, oxtra, ptger3, gpr31, ptafr, grm1b, grm5b, 103186382 [F2R], 103186383 [F2R], 103191042 [BDKRB2], 103185606 [CHRM2], 103178918 [CHRM3], 103186484 [ADRA1B], 103181502 [ADRA1D], 103179372 [HTR2], 103171874 [CCKAR], 103177276 [EDNRB], 103184530 [EDNRB], 103173262 [TACR1], 103177733 [TACR3], 103182413 [AVPR1B], 103180838 [LHCGR], 103174719 [PTGFR], 103181923 [TBXA2R], 103179321 [PTAFR], 103172792 [TRHR], 103176163 [TRHR], 103184604 [TRHR], 103177853 [CYSLTR1], 103184469 [CYSLTR1]) activates 103182068 [GNAQ] group (103182068 [GNAQ], 103186092 [GNAQ], 103186093 [GNA14], 103182067 [GNA15]).
* 103182068 [GNAQ] group activates 103171709 [PLCB]/103187499 [PLCB]/103187635 [PLCB].
* 103171709 [PLCB]/103187499 [PLCB]/103187635 [PLCB] is linked to itpr1b/itpr2/itpr3 via D-myo-Inositol 1,4,5-trisphosphate.
* 103171709 [PLCB]/103187499 [PLCB]/103187635 [PLCB] is linked to prkcba/103175619 [PRKCA] via Diacylglycerol.
* plce1 is linked to itpr1b/itpr2/itpr3 via D-myo-Inositol 1,4,5-trisphosphate.
* plce1 is linked to prkcba/103175619 [PRKCA] via Diacylglycerol.
* plce1 is linked to 3',5'-Cyclic AMP (relation type not given).
* 103185584 [PLCZ] is linked to itpr1b/itpr2/itpr3 via D-myo-Inositol 1,4,5-trisphosphate.
* 103185584 [PLCZ] is linked to prkcba/103175619 [PRKCA] via Diacylglycerol.
* casq2 binds the complex of trdn + ryr2a/ryr3/103190328 [RYR1].
* 1-Phosphatidyl-1D-myo-inositol 3,5-bisphosphate is linked to tpcn1/tpcn2 and mcoln1a/mcoln2/103174696 [MCOLN3] (relation type not given).
* mcoln1a/mcoln2/103174696 [MCOLN3] is linked to Calcium cation (relation type not given).
* tpcn1/tpcn2 is linked to Calcium cation (relation type not given).
* itpka/itpkb/103190888 [ITPK] is linked to Calcium cation (relation type not given).

[Genes]
* gnas (103171631): guanine nucleotide-binding protein G(s) subunit alpha isoform X1 [K04632]
* 103171709: 1-phosphatidylinositol 4,5-bisphosphate phosphodiesterase beta-4 isoform X1 [K05858; EC 3.1.4.11]
* 103171874: cholecystokinin receptor-like [K04194]
* atp2a3 (103172296): LOW QUALITY PROTEIN: sarcoplasmic/endoplasmic reticulum calcium ATPase 1 [K05853; EC 7.2.2.10]
* 103172506: guanine nucleotide-binding protein G(olf) subunit alpha [K04633]
* stim1a (103172783): stromal interaction molecule 1 [K16059]
* 103172792: thyrotropin-releasing hormone receptor-like [K04282]
* 103172863: LOW QUALITY PROTEIN: voltage-dependent P\/Q-type calcium channel subunit alpha-1A-like [K04344]
* ntsr1 (103173068): neurotensin receptor type 1 [K04211]
* 103173250: sodium/calcium exchanger 3-like isoform X1 [K05849]
* 103173262: substance-P receptor-like [K04222]
* 103173461: platelet-derived growth factor subunit A-like [K17386]
* 103174696: mucolipin-3 [K04994]
* mcoln2 (103174697): mucolipin-2 [K04993]
* prkacba (103174709): protein kinase, cAMP-dependent, catalytic, beta a isoform X2 [K04345; EC 2.7.11.11]
* 103174719: prostaglandin F2-alpha receptor [K04262]
* fgf19 (103175015): fibroblast growth factor 19 [K22603]
* fgf4 (103175016): fibroblast growth factor 4 [K04358]
* tpcn2 (103175101): two pore calcium channel protein 2 [K14077]
* fgf3 (103175102): fibroblast growth factor 3 [K04358]
* ryr3 (103175198): ryanodine receptor 3 isoform X1 [K04963]
* chrm5b (103175376): muscarinic acetylcholine receptor M5b [K04133]
* 103175503: platelet-derived growth factor subunit A [K04359]
* 103175619: protein kinase C alpha type isoform X1 [K02677; EC 2.7.11.13]
* grin2cb (103175724): glutamate receptor ionotropic, NMDA 2C [K05211]
* 103175750: LOW QUALITY PROTEIN: voltage-dependent T-type calcium channel subunit alpha-1G [K04854]
* stim2b (103175838): stromal interaction molecule 2 isoform X1 [K18196]
* cckar (103175887): cholecystokinin receptor type A [K04194]
* plcg2 (103175953): 1-phosphatidylinositol 4,5-bisphosphate phosphodiesterase gamma-2 [K05859; EC 3.1.4.11]
* mylk3 (103176059): LOW QUALITY PROTEIN: myosin light chain kinase 3 [K00907; EC 2.7.11.18]
* adcy7 (103176081): LOW QUALITY PROTEIN: adenylate cyclase type 7 [K08047; EC 4.6.1.1]
* nfatc3a (103176110): nuclear factor of activated T-cells, cytoplasmic 3 isoform X1 [K17333]
* itpka (103176143): inositol-trisphosphate 3-kinase A [K00911; EC 2.7.1.127]
* 103176163: thyrotropin-releasing hormone receptor-like [K04282]
* 103176418: myosin light chain kinase, smooth muscle [K00907; EC 2.7.11.18]
* pde1a (103176509): calcium/calmodulin-dependent 3',5'-cyclic nucleotide phosphodiesterase 1A [K13755; EC 3.1.4.17]
* oxtra (103176734): oxytocin receptor [K04229]
* mst1 (103176757): hepatocyte growth factor-like protein [K23441]
* mst1rb (103176788): macrophage-stimulating protein receptor [K05100; EC 2.7.10.1]
* 103177006: hepatocyte growth factor [K05460]
* 103177276: endothelin receptor type B-like [K04198]
* 103177306: octopamine receptor-like [K04150]
* 103177314: fibroblast growth factor 18 [K04358]
* casq2 (103177445): calsequestrin-2 [K23445]
* grpr (103177502): gastrin-releasing peptide receptor [K04169]
* vegfd (103177593): vascular endothelial growth factor D isoform X1 [K05449]
* htr2aa (103177605): 5-hydroxytryptamine receptor 2A [K04157]
* 103177620: serine/threonine-protein phosphatase 2B catalytic subunit alpha isoform [K04348; EC 3.1.3.16]
* 103177718: LOW QUALITY PROTEIN: glutamate receptor ionotropic, NMDA 3A [K05213]
* 103177733: neuromedin-K receptor [K04224]
* chrna8 (103177743): neuronal acetylcholine receptor subunit alpha-7 [K04809]
* 103177849: fibroblast growth factor 10 [K04358]
* 103177853: cysteinyl leukotriene receptor 1 [K04322]
* ppp3r1a (103177901): calcineurin subunit B type 1 [K06268]
* pdgfra (103178167): LOW QUALITY PROTEIN: platelet-derived growth factor receptor alpha [K04363; EC 2.7.10.1]
* kdr (103178168): vascular endothelial growth factor receptor 2 [K05098; EC 2.7.10.1]
* fgf20a (103178186): fibroblast growth factor 20a [K04358]
* slc25a4 (103178208): ADP/ATP translocase 1 [K05863]
* slc25a5 (103178409): ADP/ATP translocase 2 [K05863]
* slc8a3 (103178490): LOW QUALITY PROTEIN: sodium/calcium exchanger 3 [K05849]
* 103178687: platelet-derived growth factor subunit A isoform X1 [K04359]
* adcy9a (103178726): adenylate cyclase type 9 [K08049; EC 4.6.1.1]
* kdrl (103178759): vascular endothelial growth factor receptor kdr-like [K05096; EC 2.7.10.1]
* fgf16 (103178838): fibroblast growth factor 16 [K04358]
* 103178918: muscarinic acetylcholine receptor M3 [K04131]
* ryr2a (103178965): LOW QUALITY PROTEIN: ryanodine receptor 2 [K04962]
* slc8a1b (103178970): sodium/calcium exchanger 1b isoform X1 [K05849]
* itpr3 (103179112): inositol 1,4,5-trisphosphate receptor type 3 [K04960]
* vegfab (103179198): vascular endothelial growth factor Ab isoform X1 [K05448]
* grm1b (103179290): metabotropic glutamate receptor 1b [K04603]
* 103179321: platelet-activating factor receptor-like [K04279]
* gpr31 (103179322): platelet-activating factor receptor [K04279]
* met (103179355): hepatocyte growth factor receptor [K05099; EC 2.7.10.1]
* 103179372: LOW QUALITY PROTEIN: 5-hydroxytryptamine receptor 2A [K04157]
* cacna1c (103179419): voltage-dependent L-type calcium channel subunit alpha-1C [K04850]
* ptafr (103179468): platelet-activating factor receptor isoform X2 [K04279]
* avpr1aa (103179814): vasopressin V1a receptor [K04226]
* 103179832: troponin C, slow skeletal and cardiac muscles [K05865]
* 103179842: plasma membrane calcium-transporting ATPase 1 isoform X1 [K05850; EC 7.2.2.10]
* vegfc (103180215): vascular endothelial growth factor C [K05449]
* cxcr4b (103180391): C-X-C chemokine receptor type 4 [K04189]
* 103180413: 5-hydroxytryptamine receptor 5A [K04161]
* cacna1ba (103180424): calcium channel, voltage-dependent, N type, alpha 1B subunit, a [K04849]
* orai2 (103180533): protein orai-2 isoform X1 [K16057]
* adora2b (103180544): adenosine receptor A2b [K04267]
* plce1 (103180693): LOW QUALITY PROTEIN: 1-phosphatidylinositol 4,5-bisphosphate phosphodiesterase epsilon-1 [K05860; EC 3.1.4.11]
* calm2a (103180796): calmodulin 2a (phosphorylase kinase, delta) isoform X1 [K02183]
* 103180838: LOW QUALITY PROTEIN: lutropin-choriogonadotropic hormone receptor [K04248]
* egf (103180890): pro-epidermal growth factor [K04357]
* 103180901: calcium/calmodulin-dependent protein kinase type II subunit delta isoform X1 [K04515; EC 2.7.11.17]
* fgf5 (103180906): fibroblast growth factor 5 [K04358]
* drd5a (103181111): D(1) dopamine receptor [K05840]
* 103181151: calcium/calmodulin-dependent protein kinase type IV [K05869; EC 2.7.11.17]
* egfra (103181270): epidermal growth factor receptor isoform X1 [K04361; EC 2.7.10.1]
* mcu (103181278): calcium uniporter protein, mitochondrial [K20858]
* 103181502: alpha-1D adrenergic receptor [K04137]
* fgfr3 (103181516): fibroblast growth factor receptor 3 isoform X1 [K05094; EC 2.7.10.1]
* camk2g2 (103181591): calcium/calmodulin-dependent protein kinase type II subunit gamma isoform X1 [K04515; EC 2.7.11.17]
* ppifa (103181635): peptidyl-prolyl cis-trans isomerase A [K09565; EC 5.2.1.8]
* 103181923: LOW QUALITY PROTEIN: thromboxane A2 receptor [K04264]
* vdac2 (103182012): voltage-dependent anion-selective channel protein 2 [K15040]
* 103182067: guanine nucleotide-binding protein subunit alpha-15 [K04637]
* 103182068: guanine nucleotide-binding protein G(q) subunit alpha [K04634]
* fgf22 (103182076): fibroblast growth factor 22 [K04358]
* 103182089: calcium/calmodulin-dependent protein kinase type IV-like [K05869; EC 2.7.11.17]
* ednraa (103182235): endothelin receptor type Aa [K04197]
* pdgfc (103182267): platelet-derived growth factor C isoform X1 [K05450]
* trdn (103182312): triadin isoform X1 [K23449]
* 103182413: vasopressin V1b receptor [K04227]
* tfeb (103182415): transcription factor EB isoform X1 [K15590]
* 103182465: plasma membrane calcium-transporting ATPase 1 isoform X1 [K05850; EC 7.2.2.10]
* 103182483: fibroblast growth factor 6 [K04358]
* 103182509: calcium/calmodulin-dependent protein kinase type 1D-like [K08794; EC 2.7.11.17]
* pln1 (103182589): cardiac phospholamban [K05852]
* 103182621: D(1C) dopamine receptor [K05840]
* 103182623: 5-hydroxytryptamine receptor 7 [K04163]
* ret (103182663): proto-oncogene tyrosine-protein kinase receptor Ret [K05126; EC 2.7.10.1]
* 103182941: receptor tyrosine-protein kinase erbB-4 [K05085; EC 2.7.10.1]
* grin1a (103183009): glutamate receptor ionotropic, NMDA 1a isoform X1 [K05208]
* 103183192: adenylate cyclase type 2 isoform X1 [K08042; EC 4.6.1.1]
* nfatc1 (103183227): LOW QUALITY PROTEIN: nuclear factor of activated T-cells, cytoplasmic 1 [K04446]
* flt1 (103183246): vascular endothelial growth factor receptor 1 [K05096; EC 2.7.10.1]
* 103183275: fibroblast growth factor 9 [K04358]
* nos2b (103183299): nitric oxide synthase, inducible [K13241; EC 1.14.13.39]
* pde1ca (103183399): calcium/calmodulin-dependent 3',5'-cyclic nucleotide phosphodiesterase 1A [K13755; EC 3.1.4.17]
* adcy8 (103183440): adenylate cyclase type 8 isoform X1 [K08048; EC 4.6.1.1]
* vdac1 (103183676): voltage-dependent anion-selective channel protein 1 [K05862]
* erbb2 (103183785): receptor tyrosine-protein kinase erbB-2 isoform X1 [K05083; EC 2.7.10.1]
* p2rx2 (103184094): P2X purinoceptor 2 [K05216]
* fgf1 (103184127): fibroblast growth factor 1 [K18496]
* 103184142: vascular endothelial growth factor C-like [K05449]
* orai1b (103184306): calcium release-activated calcium channel protein 1 [K16056]
* 103184311: sarcoplasmic/endoplasmic reticulum calcium ATPase 2 isoform X1 [K05853; EC 7.2.2.10]
* p2rx4a (103184313): P2X purinoceptor 4a isoform X1 [K05218]
* grm5b (103184347): metabotropic glutamate receptor 5b [K04604]
* tpcn1 (103184365): two pore calcium channel protein 1 [K16896]
* nos1 (103184386): nitric oxide synthase, brain [K13240; EC 1.14.13.39]
* agtr1a (103184450): type-1 angiotensin II receptor [K04166]
* 103184469: cysteinyl leukotriene receptor 1 [K04322]
* htr2b (103184487): 5-hydroxytryptamine receptor 2B [K04157]
* 103184530: endothelin receptor type B [K04198]
* 103184604: thyrotropin-releasing hormone receptor [K04282]
* 103184804: probable voltage-dependent R-type calcium channel subunit alpha-1E [K04852]
* 103185068: voltage-dependent L-type calcium channel subunit alpha-1D [K04851]
* itpr1b (103185072): inositol 1,4,5-trisphosphate receptor type 1 [K04958]
* 103185096: calmodulin-alpha-like [K02183]
* fgf9 (103185197): fibroblast growth factor 4A [K04358]
* 103185350: calmodulin-beta-like [K02183]
* 103185425: fibroblast growth factor receptor 2 isoform X1 [K05093; EC 2.7.10.1]
* 103185575: fibroblast growth factor 4A [K04358]
* 103185576: fibroblast growth factor 19 [K22428]
* 103185584: 1-phosphatidylinositol 4,5-bisphosphate phosphodiesterase zeta-1 [K05861; EC 3.1.4.11]
* 103185606: muscarinic acetylcholine receptor M2 [K04130]
* 103185614: 5-hydroxytryptamine receptor 4-like isoform X1 [K04160]
* pdgfd (103185765): platelet-derived growth factor D isoform X2 [K05450]
* 103185841: serine/threonine-protein phosphatase 2B catalytic subunit beta isoform isoform X2 [K04348; EC 3.1.3.16]
* tacr2 (103185877): substance-K receptor [K04223]
* grin2aa (103186084): glutamate receptor ionotropic, NMDA 2A [K05209]
* 103186092: guanine nucleotide-binding protein G(q) subunit alpha [K04634]
* 103186093: guanine nucleotide-binding protein subunit alpha-14 [K04636]
* plcg1 (103186275): 1-phosphatidylinositol 4,5-bisphosphate phosphodiesterase gamma-1 [K01116; EC 3.1.4.11]
* 103186382: proteinase-activated receptor 1-like [K03914]
* 103186383: proteinase-activated receptor 1 [K03914]
* 103186484: alpha-1B adrenergic receptor [K04136]
* 103186492: 5-hydroxytryptamine receptor 4-like [K04160]
* 103186523: sarcolipin [K22642]
* adrb1 (103186583): beta-1 adrenergic receptor [K04141]
* prkcba (103186617): protein kinase C, beta a [K19662; EC 2.7.11.13]
* ppp3cb (103186967): serine/threonine-protein phosphatase 2B catalytic subunit beta isoform isoform X1 [K04348; EC 3.1.3.16]
* fgf7 (103186971): fibroblast growth factor 7 precursor [K04358]
* 103187011: adenylate cyclase type 1 [K08041; EC 4.6.1.1]
* cacna1ha (103187106): voltage-dependent T-type calcium channel subunit alpha-1H [K04855]
* 103187244: D(1) dopamine receptor [K04144]
* fgf24 (103187266): fibroblast growth factor 24 [K04358]
* ntrk2a (103187358): neurotrophic tyrosine kinase, receptor, type 2a [K04360; EC 2.7.10.1]
* 103187499: LOW QUALITY PROTEIN: 1-phosphatidylinositol 4,5-bisphosphate phosphodiesterase beta-2 [K05858; EC 3.1.4.11]
* itpkb (103187625): inositol-trisphosphate 3-kinase B [K00911; EC 2.7.1.127]
* 103187635: 1-phosphatidylinositol 4,5-bisphosphate phosphodiesterase beta-1 isoform X1 [K05858; EC 3.1.4.11]
* 103187668: calglandulin [K02183]
* 103187745: myosin light chain kinase, smooth muscle isoform X1 [K00907; EC 2.7.11.18]
* 103187759: serine/threonine-protein phosphatase 2B catalytic subunit alpha isoform [K04348; EC 3.1.3.16]
* chrna7a (103187814): neuronal acetylcholine receptor subunit alpha-7a isoform X1 [K04809]
* camk1da (103187911): calcium/calmodulin-dependent protein kinase type 1D isoform X1 [K08794; EC 2.7.11.17]
* 103188111: 5-hydroxytryptamine receptor 7-like [K04163]
* 103188154: beta-2 adrenergic receptor [K04142]
* 103188224: LOW QUALITY PROTEIN: vascular endothelial growth factor receptor 3 [K05097; EC 2.7.10.1]
* 103188232: platelet-derived growth factor receptor beta [K05089; EC 2.7.10.1]
* 103188234: calcium/calmodulin-dependent protein kinase type II subunit alpha isoform X1 [K04515; EC 2.7.11.17]
* fgf2 (103188323): fibroblast growth factor 2 [K18497]
* grin3bb (103188347): glutamate receptor ionotropic, NMDA 3A [K05214]
* 103188445: phosphorylase b kinase gamma catalytic chain, skeletal muscle/heart isoform [K00871; EC 2.7.11.19]
* mylk4a (103188646): myosin light chain kinase 2, skeletal/cardiac muscle isoform X1 [K00907; EC 2.7.11.18]
* 103188772: troponin C, slow skeletal and cardiac muscles [K05865]
* atp2b2 (103188792): plasma membrane calcium-transporting ATPase 2 isoform X1 [K05850; EC 7.2.2.10]
* itpr2 (103188869): inositol 1,4,5-trisphosphate receptor type 2 [K04959]
* 103188985: 5-hydroxytryptamine receptor 7-like [K04163]
* 103189096: cAMP-dependent protein kinase catalytic subunit alpha isoform X1 [K04345; EC 2.7.11.11]
* ptger3 (103189146): prostaglandin E2 receptor EP3 subtype [K04260]
* 103189580: calmodulin-like protein 4 [K02183]
* calm1a (103189661): calmodulin-1a [K02183]
* 103189707: LOW QUALITY PROTEIN: 1-phosphatidylinositol 4,5-bisphosphate phosphodiesterase delta-3 [K05857; EC 3.1.4.11]
* 103189708: 1-phosphatidylinositol 4,5-bisphosphate phosphodiesterase delta-3-like isoform X1 [K05857; EC 3.1.4.11]
* plcd4b (103189804): 1-phosphatidylinositol 4,5-bisphosphate phosphodiesterase delta-4 isoform X1 [K05857; EC 3.1.4.11]
* ntrk3a (103189906): NT-3 growth factor receptor [K05101; EC 2.7.10.1]
* 103190058: ADP/ATP translocase 4 [K05863]
* htr6 (103190082): 5-hydroxytryptamine receptor 6 [K04162]
* 103190236: receptor tyrosine-protein kinase erbB-4 [K05085; EC 2.7.10.1]
* tgfa (103190258): protransforming growth factor alpha [K08774]
* 103190260: beta-1 adrenergic receptor [K04141]
* 103190269: 5-hydroxytryptamine receptor 5A-like [K04161]
* 103190328: ryanodine receptor 1 isoform X1 [K04961]
* 103190417: calcium/calmodulin-dependent protein kinase type II subunit beta [K04515; EC 2.7.11.17]
* 103190612: calcium/calmodulin-dependent protein kinase type 1-like [K08794; EC 2.7.11.17]
* 103190693: LOW QUALITY PROTEIN: fibroblast growth factor receptor 1 [K04362; EC 2.7.10.1]
* mcoln1a (103190825): mucolipin-1a isoform X1 [K04992]
* 103190861: voltage-dependent L-type calcium channel subunit alpha-1S-like isoform X1 [K04857]
* 103190888: inositol-trisphosphate 3-kinase C [K00911; EC 2.7.1.127]
* nfatc2a (103191018): nuclear factor of activated T-cells, cytoplasmic 2 isoform X1 [K17332]
* 103191042: B2 bradykinin receptor [K03916]
* 103191064: calmodulin-1 [K02183]
* 103191258: troponin C, skeletal muscle [K12042]
* 103191264: glial cell line-derived neurotrophic factor isoform X1 [K05452]
* htr4 (103191306): 5-hydroxytryptamine receptor 4 [K04160]
* 103191357: glutamate receptor ionotropic, NMDA 2B [K05210]
* adra1aa (103191393): adrenoceptor alpha 1Aa [K04135]
* 121851899: LOW QUALITY PROTEIN: trace amine-associated receptor 4-like [K04160]
* 121851900: trace amine-associated receptor 4-like [K04160]
* 121852068: LOW QUALITY PROTEIN: calcium/calmodulin-dependent protein kinase type II subunit beta-like [K04515; EC 2.7.11.17]

[Compounds on the reference map, across all species]
ATP; NADH; Calcium cation; Diacylglycerol; 3',5'-Cyclic AMP; D-myo-Inositol 1,4,5-trisphosphate; Sodium cation; Sphingosine 1-phosphate; 1-Phosphatidyl-1D-myo-inositol 3,5-bisphosphate; Cyclic ADP-ribose; Nicotinic acid adenine dinucleotide phosphate

[Related pathways]
* MAPK signaling pathway; Phosphatidylinositol signaling system; Apoptosis
